One subsystem of KBase model GCF_000015305.1, a genome-scale metabolic model of Mycolicibacterium vanbaalenii PYR-1: 11 reactions and 30 genes.
The model file names no subsystems; reactions are grouped by the subsystem or pathway that their identifiers have in BiGG, VMH, KEGG or MetaCyc, so a group may be only a fragment of its pathway.

- 2-Oxoglutarate + L-histidinol-phosphate ⇌ L-Glutamate + imidazole acetol-phosphate in the cytosol. 5-Amino-2-oxopentanoate:2-oxoglutarate aminotransferase (EC 2.6.1.9), encoded by MVAN_RS14090 and MVAN_RS28225.
- ATP + PRPP → PPi + H+ + Phosphoribosyl-ATP in the cytosol. 1-(5-phospho-D-ribosyl)-ATP:diphosphate phospho-alpha-D-ribosyl-transferase (EC 2.4.2.17), encoded by MVAN_RS17425.
- H2O + Phosphoribosyl-ATP → PPi + 2 H+ + Phosphoribosyl-AMP in the cytosol. Phosphoribosyl-ATP pyrophosphohydrolase (EC 3.6.1.31), encoded by MVAN_RS17430 and MVAN_RS14120 and MVAN_RS17440.
- H2O + Phosphoribosyl-AMP ⇌ phosphoribosylformiminoaicar-phosphate in the cytosol. 1-(5-phospho-D-ribosyl)-AMP 1,6-hydrolase (EC 3.5.4.19), encoded by MVAN_RS17430 and MVAN_RS14120 and MVAN_RS17440.
- H+ + phosphoribosylformiminoaicar-phosphate ⇌ phosphoribulosylformimino-AICAR-phosphate in the cytosol. N-(5'-Phospho-D-ribosylformimino)-5-amino-1- (5''-phospho-D-ribosyl)-4-imidazolecarboxamide ketol-isomerase (EC 5.3.1.16), encoded by MVAN_RS14105.
- L-Glutamine + phosphoribulosylformimino-AICAR-phosphate → L-Glutamate + 2 H+ + D-erythro-imidazol-glycerol-phosphate + AICAR in the cytosol. Imidazole-glycerol-3-phosphate synthase (EC 2.4.2.-, 4.1.3.-, 4.3.2.10), encoded by MVAN_RS14100 and MVAN_RS14115.
- D-erythro-imidazol-glycerol-phosphate → H2O + imidazole acetol-phosphate in the cytosol. D-erythro-1-(Imidazol-4-yl)glycerol 3-phosphate hydro-lyase (EC 4.2.1.19), encoded by MVAN_RS14095.
- H2O + L-histidinol-phosphate → Phosphate + L-Histidinol in the cytosol. L-Histidinol-phosphate phosphohydrolase (EC 3.1.3.15), encoded by MVAN_RS14110 and MVAN_RS09600.
- NAD + L-Histidinol ⇌ NADH + H+ + L-Histidinal in the cytosol. L-Histidinol:NAD+ oxidoreductase (EC 1.1.1.23), encoded by MVAN_RS14085.
- H2O + NAD + L-Histidinal → NADH + 2 H+ + L-Histidine in the cytosol. L-Histidinal:NAD+ oxidoreductase (EC 1.1.1.23), encoded by MVAN_RS14085.
- H2O + NAD + Imidazole acetaldehyde → NADH + 2 H+ + 4-Imidazoleacetate in the cytosol. Imidazole acetaldehyde:NAD+ oxidoreductase (EC 1.2.1.3), encoded by MVAN_RS01790 and MVAN_RS00090 and MVAN_RS00555 and MVAN_RS02655 and MVAN_RS03890 and MVAN_RS10105 and MVAN_RS09340 and MVAN_RS04565 and MVAN_RS07400 and MVAN_RS01230 and MVAN_RS24885 and MVAN_RS11160 and MVAN_RS14465 and MVAN_RS29625 and MVAN_RS25930 and MVAN_RS20840 and MVAN_RS10085.

Genes: MVAN_RS14090, MVAN_RS28225, MVAN_RS17425, MVAN_RS14110, MVAN_RS09600, MVAN_RS14085, MVAN_RS17430, MVAN_RS14120, MVAN_RS17440, MVAN_RS14105, MVAN_RS14100, MVAN_RS14115, MVAN_RS01790, MVAN_RS00090, MVAN_RS00555, MVAN_RS02655, MVAN_RS03890, MVAN_RS10105, MVAN_RS09340, MVAN_RS04565, MVAN_RS07400, MVAN_RS01230, MVAN_RS24885, MVAN_RS11160, MVAN_RS14465, MVAN_RS29625, MVAN_RS25930, MVAN_RS20840, MVAN_RS10085, MVAN_RS14095

Subsystem: Histidine metabolism